Organism: Natrarchaeobius chitinivorans. Proteins placed by automatic annotation (unreviewed entries).

Member: pyridoxal 5'-phosphate synthase (glutamine hydrolyzing) (EC 4.3.3.6). Genes: pdxS (EA473_17025, A0A3N6LUA9)
  aldehydo-D-ribose 5-phosphate + D-glyceraldehyde 3-phosphate + L-glutamine = pyridoxal 5'-phosphate + L-glutamate + phosphate + 3 H2O + H(+) [RHEA:31507]
Member: pyridoxal 5'-phosphate synthase (glutamine hydrolyzing) (EC 4.3.3.6); glutaminase (EC 3.5.1.2). Genes: pdxT (EA473_17825, A0A3N6LR05)
  aldehydo-D-ribose 5-phosphate + D-glyceraldehyde 3-phosphate + L-glutamine = pyridoxal 5'-phosphate + L-glutamate + phosphate + 3 H2O + H(+) [RHEA:31507]
  L-glutamine + H2O = L-glutamate + NH4(+) [RHEA:15889]

Pathway: pyridoxal 5'-phosphate biosynthesis (cofactor biosynthesis) in Natrarchaeobius chitinivorans.
